Nicotinate and nicotinamide metabolism in Fermentimonas caenicola
Subsystem of KBase model GCF_000953535.1, a genome-scale metabolic model of Fermentimonas caenicola. It holds 14 reactions and 17 genes.
The model file names no subsystems; reactions are grouped by the subsystem or pathway that their identifiers have in BiGG, VMH, KEGG or MetaCyc, so a group may be only a fragment of its pathway.

1. Nicotinamide ribonucleotide phosphohydrolase (rxn01670_c0), EC 3.1.3.5
   H2O + Nicotinamide ribonucleotide -> Phosphate + N-Ribosylnicotinamide  (cytosol)
   Genes: ING2E5B_RS12080 and ING2E5B_RS08500 and ING2E5B_RS12085 and ING2E5B_RS08505

2. N-Ribosylnicotinamide:orthophosphate ribosyltransferase (rxn01646_c0), EC 2.4.2.1
   Phosphate + N-Ribosylnicotinamide <-> H+ + Nicotinamide + Ribose 1-phosphate  (cytosol)
   Genes: ING2E5B_RS00515 and ING2E5B_RS09360

3. Nicotinamide amidohydrolase (rxn00938_c0), EC 3.5.1.19, 3.5.1.4
   H2O + Nicotinamide -> NH3 + Niacin  (cytosol)
   Genes: ING2E5B_RS11560

4. Nicotinate D-ribonucleoside:orthophosphate ribosyltransferase (rxn01647_c0), EC 2.4.2.1
   Phosphate + Nicotinate D-ribonucleoside <-> H+ + Niacin + Ribose 1-phosphate  (cytosol)
   Genes: ING2E5B_RS00515 and ING2E5B_RS09360

5. Nicotinate D-ribonucleotide:diphosphate phosphoribosyltransferase (rxn01265_c0), EC 2.4.2.11
   PPi + Nicotinate ribonucleotide <-> PRPP + Niacin  (cytosol)
   Genes: ING2E5B_RS03890

6. Nicotinate-nucleotide:pyrophosphate phosphoribosyltransferase (carboxylating) (rxn02402_c0), EC 2.4.2.19
   H+ + PRPP + Quinolinate -> CO2 + PPi + Nicotinate ribonucleotide  (cytosol)
   Genes: ING2E5B_RS09615

7. Nicotinate D-ribonucleotide phosphohydrolase (rxn02400_c0), EC 3.1.3.5
   H2O + Nicotinate ribonucleotide -> Phosphate + Nicotinate D-ribonucleoside  (cytosol)
   Genes: ING2E5B_RS12080 and ING2E5B_RS12085 and ING2E5B_RS08505 and ING2E5B_RS08500

8. ATP:nicotinamide-nucleotide adenylyltransferase (rxn02155_c0), EC 2.7.7.1, 2.7.7.18
   ATP + Nicotinate ribonucleotide <-> PPi + Deamido-NAD  (cytosol)
   Genes: ING2E5B_RS01890

9. Deamido-NAD+:L-glutamine amido-ligase (AMP-forming) (rxn00190_c0), EC 6.3.5.1
   H2O + ATP + L-Glutamine + Deamido-NAD -> NAD + PPi + AMP + L-Glutamate + 2 H+  (cytosol)
   Genes: ING2E5B_RS11690

10. deamido-NAD+:ammonia ligase (AMP-forming) (rxn00138_c0), EC 6.3.1.5, 6.3.5.1
   ATP + NH3 + Deamido-NAD -> NAD + PPi + AMP + 2 H+  (cytosol)
   Genes: ING2E5B_RS11690

11. NADPH:NAD+ oxidoreductase (B-specific) (rxn00083_c0), EC 1.6.1.1, 1.6.1.2, 1.6.1.3
   NAD + NADPH <-> NADH + NADP  (cytosol)
   Genes: (ING2E5B_RS05170 and ING2E5B_RS05165) or ING2E5B_RS05160

12. ATP:NAD+ 2'-phosphotransferase (rxn00077_c0), EC 2.7.1.23
   ATP + NAD <-> NADP + ADP + H+  (cytosol)
   Genes: ING2E5B_RS07685

13. L-aspartate:oxygen oxidoreductase (rxn00338_c0), EC 1.4.3.16
   O2 + L-Aspartate -> H2O2 + H+ + Iminoaspartate  (cytosol)
   Genes: ING2E5B_RS11940

14. glycerone phosphate:iminosuccinate alkyltransferase (cyclizing) (rxn02988_c0), EC 2.5.1.72
   Glycerone-phosphate + Iminoaspartate -> 2 H2O + Phosphate + Quinolinate  (cytosol)
   Genes: ING2E5B_RS11075